MapMan bin: Protein biosynthesis > ribosome biogenesis > large ribosomal subunit (LSU) > LSU processome > pre-60S ribosomal subunit nuclear assembly > PES-BOP1-WDR12 (PeBoW) complex
Species: Chlamydomonas reinhardtii
Database: MapMan bin assignment (PLAZA 5.0)
Identifier: 17.1.2.2.1.10
Parent bin: Protein biosynthesis > ribosome biogenesis > large ribosomal subunit (LSU) > LSU processome > pre-60S ribosomal subunit nuclear assembly
Child terms with annotated genes: Protein biosynthesis > ribosome biogenesis > large ribosomal subunit (LSU) > LSU processome > pre-60S ribosomal subunit nuclear assembly > PES-BOP1-WDR12 (PeBoW) complex > component PES (1); Protein biosynthesis > ribosome biogenesis > large ribosomal subunit (LSU) > LSU processome > pre-60S ribosomal subunit nuclear assembly > PES-BOP1-WDR12 (PeBoW) complex > component BOP1 (1); Protein biosynthesis > ribosome biogenesis > large ribosomal subunit (LSU) > LSU processome > pre-60S ribosomal subunit nuclear assembly > PES-BOP1-WDR12 (PeBoW) complex > component WDR12 (1)

Protein biosynthesis > ribosome biogenesis > large ribosomal subunit (LSU) > LSU processome > pre-60S ribosomal subunit nuclear assembly > PES-BOP1-WDR12 (PeBoW) complex > component PES (1):
CHLRE_16g683793v5

Protein biosynthesis > ribosome biogenesis > large ribosomal subunit (LSU) > LSU processome > pre-60S ribosomal subunit nuclear assembly > PES-BOP1-WDR12 (PeBoW) complex > component BOP1 (1):
CHLRE_10g417950v5

Protein biosynthesis > ribosome biogenesis > large ribosomal subunit (LSU) > LSU processome > pre-60S ribosomal subunit nuclear assembly > PES-BOP1-WDR12 (PeBoW) complex > component WDR12 (1):
- CHLRE_17g710100v5 (uncharacterized protein)
